A KEGG organism pathway
Organism: Ureibacillus thermophilus (Prokaryotes > Bacteria > Bacilli > Ureibacillus)
Projected from a reference pathway through KEGG orthologs, so not all of it need apply to this organism.

Interactions and regulation (reference wiring, genes placed by orthology)
* Key: -> activation, -| inhibition, => induced expression, =| repressed expression, --- binding, -+- dissociation, ..> indirect effect, -/- lost interaction, ... state change.
* Orthophosphate is linked to DKZ56_11900 [phoR] (relation type not given)
* DKZ56_11900 [phoR] -> DKZ56_11905 [phoB1] (phosphorylation)
* comX -> DKZ56_14200 [comP]
* DKZ56_14200 [comP] -> DKZ56_14195 [comA] (phosphorylation)
* DKZ56_05355 [degS] -> DKZ56_05360 [degU] (phosphorylation)
* DKZ56_00635 [desK] -> DKZ56_00630 [desR] (phosphorylation)
* DKZ56_00630 [desR] => DKZ56_00640 [FAD6]
* DKZ56_07645 [liaR] => DKZ56_07665 [liaI]; DKZ56_07645 [liaR]
* Oxygen is linked to DKZ56_08075 [resE] (relation type not given)
* DKZ56_08075 [resE] -> DKZ56_08070 [resD] (phosphorylation)
* DKZ56_08070 [resD] => DKZ56_06420 [COX15]
* walK -> DKZ56_02505 [vicR] (phosphorylation)
* Bacitracin is linked to DKZ56_03035 [bceS] (relation type not given)
* DKZ56_03035 [bceS] -> DKZ56_03030 [bceR] (phosphorylation)
* DKZ56_03030 [bceR] => DKZ56_03040 [bceA]; DKZ56_03045 [bceB]
* Hydrogen is linked to the complex of DKZ56_03270 [hupU] + DKZ56_03275 [hupV] (relation type not given)
* DKZ56_13765 [yxdK] -> DKZ56_13770 [yxdJ] (phosphorylation)
* DKZ56_13770 [yxdJ] => DKZ56_13760 [yxdL]; DKZ56_13755 [yxdM]
* the complex of DKZ56_07155 [cheA] + DKZ56_00090 [mcp] group (DKZ56_00090 [mcp], DKZ56_00140 [mcp], DKZ56_00185 [mcp], DKZ56_02270 [mcp], DKZ56_02830 [mcp], DKZ56_04495 [mcp], DKZ56_04855 [mcp], DKZ56_09095 [mcp], DKZ56_10015 [mcp], DKZ56_13000 [mcp]) + DKZ56_07160 [cheW]/DKZ56_09765 [cheW]/DKZ56_12985 [cheW] -> DKZ56_04185 [cheY]/DKZ56_07105 [cheY]; DKZ56_07150 [cheB]; DKZ56_06110 [cheV] (phosphorylation)
* DKZ56_07150 [cheB] -| DKZ56_00090 [mcp] group (demethylation)
* DKZ56_08250 [cheR] -> DKZ56_00090 [mcp] group (methylation)
* DKZ56_04780 [spo0F] -> DKZ56_11200 [spo0B] (phosphorylation)
* DKZ56_11200 [spo0B] -> spo0A (phosphorylation)
* Succinate/Fumarate is linked to DKZ56_08850 [dctS] (relation type not given)
* DKZ56_08850 [dctS] -> DKZ56_08845 [dctR] (phosphorylation)
* DKZ56_08845 [dctR] => dctA
* DKZ56_08855 [dctP] -> DKZ56_08850 [dctS]
* L-Glutamine is linked to DKZ56_02240 [glnK] (relation type not given)
* DKZ56_02240 [glnK] -> DKZ56_02245 [glnL] (phosphorylation)
* flgM -| DKZ56_07180 [fliA]

Genes
* DKZ56_11900: PAS domain S-box protein [K07636; EC 2.7.13.3]
* DKZ56_11905: response regulator transcription factor [K07658]
* DKZ56_10450: PstS family phosphate ABC transporter substrate-binding protein [K02040]
* DKZ56_02140: VWA domain-containing protein [K02406]
* DKZ56_05435: flagellin [K02406]
* DKZ56_05500: flagellin [K02406]
* DKZ56_05645: flagellin [K02406]
* DKZ56_07180: FliA/WhiG family RNA polymerase sigma factor [K02405]
* motA (DKZ56_14895): flagellar motor protein MotA [K02556]
* DKZ56_08075: HAMP domain-containing protein [K07651; EC 2.7.13.3]
* DKZ56_08070: response regulator transcription factor [K07775]
* DKZ56_06420: heme A synthase [K02259; EC 1.17.99.9]
* walK (DKZ56_02510): cell wall metabolism sensor histidine kinase WalK [K07652; EC 2.7.13.3]
* DKZ56_02505: response regulator transcription factor [K07668]
* dnaA (DKZ56_02360): chromosomal replication initiator protein DnaA [K02313]
* DKZ56_03035: HAMP domain-containing histidine kinase [K11629; EC 2.7.13.3]
* DKZ56_03030: response regulator transcription factor [K11630]
* DKZ56_03040: ABC transporter ATP-binding protein [K11631]
* DKZ56_03045: ABC transporter permease [K11632]
* DKZ56_13765: HAMP domain-containing histidine kinase [K11633; EC 2.7.13.3]
* DKZ56_13770: response regulator transcription factor [K11634]
* DKZ56_13760: ABC transporter ATP-binding protein [K11635]
* DKZ56_13755: ABC transporter permease [K11636]
* DKZ56_08680: D-alanyl-D-alanine dipeptidase [K08641; EC 3.4.13.22]
* DKZ56_00970: D-alanyl-D-alanine carboxypeptidase family protein [K07260; EC 3.4.17.14]
* DKZ56_09965: vancomycin resistance protein [K18346]
* DKZ56_04780: response regulator [K02490]
* DKZ56_11200: sporulation protein [K06375; EC 2.7.-.-]
* spo0A (DKZ56_09605): sporulation transcription factor Spo0A [K07699]
* DKZ56_08850: sensor histidine kinase [K11691; EC 2.7.13.3]
* DKZ56_08845: response regulator [K11692]
* DKZ56_08485: NAD-dependent malic enzyme [K00027; EC 1.1.1.38]
* DKZ56_14790: MFS transporter [K08177]
* csrA (DKZ56_05430): carbon storage regulator [K03563]
* comX (DKZ56_14205): competence pheromone ComX [K02253]
* DKZ56_14200: histidine kinase [K07680; EC 2.7.13.3]
* DKZ56_14195: response regulator transcription factor [K07691]
* DKZ56_05355: histidine kinase [K07777; EC 2.7.13.3]
* DKZ56_05360: response regulator transcription factor [K07692]
* DKZ56_00635: sensor histidine kinase [K07778; EC 2.7.13.3]
* DKZ56_00630: response regulator transcription factor [K07693]
* DKZ56_00640: fatty acid desaturase [K10255; EC 1.14.19.23, 1.14.19.45]
* DKZ56_07650: sensor histidine kinase [K07681; EC 2.7.13.3]
* DKZ56_07645: response regulator transcription factor [K11618]
* DKZ56_07665: ABC transporter permease [K11619]
* DKZ56_07715: P-II family nitrogen regulator [K04751]
* DKZ56_10955: P-II family nitrogen regulator [K04751]
* glnA (DKZ56_07525): type I glutamate--ammonia ligase [K01915; EC 6.3.1.2]
* glnA (DKZ56_10960): type I glutamate--ammonia ligase [K01915; EC 6.3.1.2]
* DKZ56_04735: acetyl-CoA C-acetyltransferase [K00626; EC 2.3.1.9]
* DKZ56_07765: acetyl-CoA C-acetyltransferase [K00626; EC 2.3.1.9]
* DKZ56_11165: acetyl-CoA C-acyltransferase [K00626; EC 2.3.1.9]
* dctA (DKZ56_08860): C4-dicarboxylate transporter DctA [K11103]
* DKZ56_07590: prepilin-type N-terminal cleavage/methylation domain-containing protein [K02650]
* DKZ56_03270: hydrogenase [K23548; EC 1.12.99.6]
* DKZ56_03275: cytochrome-c3 hydrogenase [K23549; EC 1.12.99.6]
* DKZ56_08250: protein-glutamate O-methyltransferase CheR [K00575; EC 2.1.1.80]
* DKZ56_00090: methyl-accepting chemotaxis protein [K03406]
* DKZ56_00140: HAMP domain-containing protein [K03406]
* DKZ56_00185: methyl-accepting chemotaxis protein [K03406]
* DKZ56_02270: HAMP domain-containing protein [K03406]
* DKZ56_02830: methyl-accepting chemotaxis protein [K03406]
* DKZ56_04495: methyl-accepting chemotaxis protein [K03406]
* DKZ56_04855: methyl-accepting chemotaxis protein [K03406]
* DKZ56_09095: methyl-accepting chemotaxis protein [K03406]
* DKZ56_10015: methyl-accepting chemotaxis protein [K03406]
* DKZ56_13000: methyl-accepting chemotaxis protein [K03406]
* DKZ56_07160: chemotaxis protein CheW [K03408]
* DKZ56_09765: chemotaxis protein CheW [K03408]
* DKZ56_12985: purine-binding chemotaxis protein CheW [K03408]
* DKZ56_07155: chemotaxis protein CheA [K03407; EC 2.7.13.3]
* DKZ56_04185: response regulator [K03413]
* DKZ56_07105: response regulator [K03413]
* DKZ56_07150: chemotaxis response regulator protein-glutamate methylesterase [K03412; EC 3.1.1.61, 3.5.1.44]
* DKZ56_06110: chemotaxis protein CheV [K03415]
* DKZ56_08855: DctP family TRAP transporter solute-binding subunit [K11688]
* DKZ56_02240: GHKL domain-containing protein [K07717; EC 2.7.13.3]
* DKZ56_02245: response regulator [K07719]
* DKZ56_00430: cytochrome ubiquinol oxidase subunit I [K00425; EC 7.1.1.7]
* DKZ56_00425: cytochrome d ubiquinol oxidase subunit II [K00426; EC 7.1.1.7]
* DKZ56_03810: low molecular weight phosphotyrosine protein phosphatase [K25307; EC 3.1.3.48]
* DKZ56_04895: UDP-N-acetylglucosamine 2-epimerase (non-hydrolyzing) [K01791; EC 5.1.3.14]
* DKZ56_05655: nucleotide sugar dehydrogenase [K02472; EC 1.1.1.336]
* flgM (DKZ56_05400): flagellar biosynthesis anti-sigma factor FlgM [K02398]

This pathway is Two-component system - Ureibacillus thermophilus.
KEGG pathway uth02020
Class: Environmental Information Processing > Signal transduction
